Organism: Chara braunii
Source: MapMan bin assignment (PLAZA 5.0)

Genes assigned to this bin (1):
- CBR_g16993

MapMan bin: RNA processing > pre-mRNA splicing > U2-type-intron-specific major spliceosome > U5 small nuclear ribonucleoprotein particle (snRNP) > protein factor (PRPF6/PRP1/STA1)
Identifier: 16.2.1.4.5
Parent bin: RNA processing > pre-mRNA splicing > U2-type-intron-specific major spliceosome > U5 small nuclear ribonucleoprotein particle (snRNP)
